L-lysine biosynthesis via DAP pathway in Kocuria coralli

Class: Amino-acid biosynthesis. Proteins placed by automatic annotation (unreviewed entries).

Sub-pathway: (S)-tetrahydrodipicolinate from L-aspartate
Step 1 of 4: aspartate kinase (EC 2.7.2.4). Genes: FCK90_07860 (A0A5J5KXG9)
  L-aspartate + ATP = 4-phospho-L-aspartate + ADP [RHEA:23776]
Step 2 of 4: aspartate-semialdehyde dehydrogenase (EC 1.2.1.11). Genes: asd (FCK90_02160, A0A5J5KZW6)
  L-aspartate 4-semialdehyde + phosphate + NADP(+) = 4-phospho-L-aspartate + NADPH + H(+) [RHEA:24284]
Step 3 of 4: 4-hydroxy-tetrahydrodipicolinate synthase (EC 4.3.3.7). Genes: dapA (FCK90_11455, A0A5J5KV77), dapA (FCK90_07690, A0A5J5KZJ9)
  L-aspartate 4-semialdehyde + pyruvate = (2S,4S)-4-hydroxy-2,3,4,5-tetrahydrodipicolinate + H2O + H(+) [RHEA:34171]
Step 4 of 4: 4-hydroxy-tetrahydrodipicolinate reductase (EC 1.17.1.8). Genes: dapB (FCK90_11445, A0A5J5KW22)
  (S)-2,3,4,5-tetrahydrodipicolinate + NAD(+) + H2O = (2S,4S)-4-hydroxy-2,3,4,5-tetrahydrodipicolinate + NADH + H(+) [RHEA:35323]
  (S)-2,3,4,5-tetrahydrodipicolinate + NADP(+) + H2O = (2S,4S)-4-hydroxy-2,3,4,5-tetrahydrodipicolinate + NADPH + H(+) [RHEA:35331]

Sub-pathway: LL-2,6-diaminopimelate from (S)-tetrahydrodipicolinate (succinylase route)
Step 1 of 3: 2,3,4,5-tetrahydropyridine-2,6-dicarboxylate N-succinyltransferase (EC 2.3.1.117). Genes: dapD (FCK90_00405, A0A5J5L1L4)
  (S)-2,3,4,5-tetrahydrodipicolinate + succinyl-CoA + H2O = (S)-2-succinylamino-6-oxoheptanedioate + CoA [RHEA:17325]

Sub-pathway: DL-2,6-diaminopimelate from LL-2,6-diaminopimelate
Step 1 of 1: diaminopimelate epimerase (EC 5.1.1.7). Genes: dapF (FCK90_11515, A0A5J5KWI9)
  (2S,6S)-2,6-diaminopimelate = meso-2,6-diaminopimelate [RHEA:15393]

Sub-pathway: L-lysine from DL-2,6-diaminopimelate
Step 1 of 1: diaminopimelate decarboxylase (EC 4.1.1.20). Genes: lysA (FCK90_01080, A0A5J5L3U9)
  meso-2,6-diaminopimelate + H(+) = L-lysine + CO2 [RHEA:15101]
